L-cysteine biosynthesis in Planosporangium flavigriseum

Class: Amino-acid biosynthesis. Proteins placed by automatic annotation (unreviewed entries).

Sub-pathway: L-cysteine from L-homocysteine and L-serine
Step 1 of 2: cystathionine beta-synthase (EC 4.2.1.22). Genes: Pfl04_11640 (A0A8J3LT47)
  L-homocysteine + L-serine = L,L-cystathionine + H2O [RHEA:10112]
